Organism: Homo sapiens
Evidence: text mining, prediction, high-throughput screens or automatic expansion of pathway diagrams; not curated as such by hand

Text-mined or predicted regulation:
- HNF4A (Hepatocyte nuclear factor 4-alpha) induces transcription of [this gene product] [ExTRI, IntAct, DoRothEA confidence D; PMID 15671201, 17978169]
- NFIA (Nuclear factor 1 A-type) induces transcription of [this gene product] [ExTRI; PMID 11741324, 15123731]
- NFIC (Nuclear factor 1 C-type) induces transcription of [this gene product] [ExTRI; PMID 15123731, 17148654]
- NR1I2 (Nuclear receptor subfamily 1 group I member 2) induces transcription of [this gene product] [ExTRI, GEREDB; PMID 17827782, 19702528]
- CEBPB (CCAAT/enhancer-binding protein beta) induces transcription of [this gene product] [ExTRI; PMID 15671201]
- ESR1 (Estrogen receptor) induces transcription of [this gene product] [ExTRI; PMID 17646279]
- NFE2L2 (Nuclear factor erythroid 2-related factor 2) induces transcription of [this gene product] [ExTRI; PMID 20887713]
- UBP1 (Upstream-binding protein 1) induces transcription of [this gene product] [GEREDB; PMID 15716014]

Target: CYP2A6
Identifier: P11509
Protein name: Cytochrome P450 2A6